One subsystem of 2605433.3 (emmamglass/ProbioticsAndWomensHealth), a genome-scale metabolic model of Sphingobacterium phlebotomi: 16 reactions and 38 genes.
The model file names no subsystems; reactions are grouped by the subsystem or pathway that their identifiers have in BiGG, VMH, KEGG or MetaCyc, so a group may be only a fragment of its pathway.
Gene identifiers with a prefix, such as salh:HMF8227_00894, appear to be sequence matches in KEGG and can belong to other species.

- D-Glucoside + H2O <=> D-Glucose + ROH in the cytosol. D-Glucoside glucohydrolase (EC 3.2.1.21), encoded by salh:HMF8227_00894 or psn:Pedsa_1082 or blq:L21SP5_02988 or psn:Pedsa_0464 or psn:Pedsa_2585 or nia:A8C56_06315 or sdj:NCTC13534_03053 or spsc:E2P86_15510 or lpk:LACPI_0678 or bfs:BF9343_2818 or bis:DXK01_002960 or pary:A4V02_09075 or noa:BKM31_32915 or dun:FDZ78_00815 or lxy:O159_27230.
- CELB + H2O <=> 2 beta-D-Glucose in the cytosol. Cellobiose Glucohydrolase (EC 3.2.1.21), encoded by salh:HMF8227_00894 or psn:Pedsa_1082 or blq:L21SP5_02988 or psn:Pedsa_0464 or psn:Pedsa_2585 or nia:A8C56_06315 or sdj:NCTC13534_03053 or spsc:E2P86_15510 or lpk:LACPI_0678 or bfs:BF9343_2818 or bis:DXK01_002960 or pary:A4V02_09075 or noa:BKM31_32915 or dun:FDZ78_00815 or lxy:O159_27230.
- ATP + Glucose-1-phosphate => ADPglucose + PPi in the cytosol. Adenosine Diphosphate Glucose Pyrophosphorylase (EC 2.7.7.27), encoded by sphn:BV902_11450.
- 6-O-phosphonato-alpha-D-glucopyranose + UDP-glucose <=> Trehalose 6-phosphate + UDP in the cytosol. Udpglucose:D-Glucose-6-Phosphate 1-Alpha-D-Glucosyltransferase, Nucleus (EC 2.4.1.15), encoded by sphe:GFH32_11530 or est:DN752_15780.
- H2O + Trehalose 6-phosphate <=> TRHL + Phosphate in the cytosol. R06228 (EC 3.1.3.12), encoded by sphe:GFH32_11530 or est:DN752_15780 or nsr:NS506_01225.
- TRHL + Protein N-pros-phosphohistidine <=> Trehalose 6-phosphate + Protein histidine in the cytosol. rxn11965 (EC 2.7.1.69), encoded by rpy:Y013_08670.
- Maltose + Protein N-pros-phosphohistidine <=> maltose-6-phosphate + Protein histidine in the cytosol. Protein-N(pai)-phosphohistidine:sugar N(pai)-phosphotransferase (EC 2.7.1.69), encoded by rpy:Y013_08670.
- Maltose <=> TRHL in the cytosol. Maltose alpha-D-glucosylmutase (EC 5.4.99.16), no gene assigned.
- H2O + Sucrose <=> FRUCTOSE + ALPHA-D-GLUCOSE in the cytosol. R06088 (EC 3.2.1.20, 3.2.1.26, 3.2.1.48), encoded by ruf:TH63_00410 or pet:PEIBARAKI_4706 or meku:HUW50_05830 or hrr:HZS55_13755 or dys:G7050_08335 or sphz:E3D81_12890 or dys:G7050_05955 or bcac:CGC64_02485 or kpj:N559_3834.
- Maltose + H2O <=> 2 ALPHA-D-GLUCOSE in the cytosol. maltose glucohydrolase (EC 3.2.1.20), encoded by ruf:TH63_00410 or pet:PEIBARAKI_4706 or dys:G7050_08335 or sphz:E3D81_12890 or dys:G7050_05955 or bcac:CGC64_02485.
- beta-D-Glucose 1-phosphate + ALPHA-D-GLUCOSE => Phosphate + Maltose in the cytosol. Maltose:phosphate 1-beta-D-glucosyltransferase (EC 2.4.1.8), encoded by sht:KO02_04265.
- ATP + FRUCTOSE <=> ADP + H+ + 6-O-phosphonato-beta-D-fructofuranose in the cytosol. Hexokinase (EC 2.7.1.1, 2.7.1.4), encoded by sdj:NCTC13534_00145.
- UDPglucuronate <=> UDPgalacturonate in the cytosol. UDP glucuronic epimerase (EC 5.1.3.6), encoded by deo:CAY53_10930 or stha:NCTC11429_01421.
- 6-Phosphosucrose + H2O <=> D-glucose-6-phosphate + D-Fructose in the cytosol. Beta-Fructofuranosidase (EC 3.2.1.26), encoded by meku:HUW50_05830 or hrr:HZS55_13755 or kpj:N559_3834.
- Amylose + Glucose-1-phosphate <=> Starch + Phosphate in the cytosol. 1,4-alpha-D-Glucan:orthophosphate alpha-D-glucosyltransferase (EC 2.4.1.1), encoded by scd:Spica_0085 or theu:HPC62_18380.
- beta-D-Glucose 1-phosphate <=> beta-D-Glucose 6-phosphate in the cytosol. beta-D-Glucose 1-phosphate 1,6-phosphomutase (EC 5.4.2.6), encoded by fgl:EM308_07715 or mmh:Mmah_1842 or sphz:E3D81_08055.

Genes: salh:HMF8227_00894, psn:Pedsa_1082, blq:L21SP5_02988, psn:Pedsa_0464, psn:Pedsa_2585, nia:A8C56_06315, sdj:NCTC13534_03053, spsc:E2P86_15510, lpk:LACPI_0678, bfs:BF9343_2818, bis:DXK01_002960, pary:A4V02_09075, noa:BKM31_32915, dun:FDZ78_00815, lxy:O159_27230, sphn:BV902_11450, sphe:GFH32_11530, est:DN752_15780, nsr:NS506_01225, ruf:TH63_00410, pet:PEIBARAKI_4706, dys:G7050_08335, sphz:E3D81_12890, dys:G7050_05955, bcac:CGC64_02485, meku:HUW50_05830, hrr:HZS55_13755, kpj:N559_3834, sht:KO02_04265, rpy:Y013_08670, deo:CAY53_10930, stha:NCTC11429_01421, scd:Spica_0085, theu:HPC62_18380, fgl:EM308_07715, mmh:Mmah_1842, sphz:E3D81_08055, sdj:NCTC13534_00145

Subsystem: Starch and sucrose metabolism